MapMan bin: Protein modification > glycosylation > N-linked glycosylation > dolichol-phosphate-linked oligosaccharide precursor assembly
Species: Trochodendron aralioides
Database: MapMan bin assignment (PLAZA 5.0)
Identifier: 18.1.1.4
Parent bin: Protein modification > glycosylation > N-linked glycosylation
Child terms with annotated genes: Protein modification > glycosylation > N-linked glycosylation > dolichol-phosphate-linked oligosaccharide precursor assembly > UDP-N-acetylglucosamine-phosphate transferase (ALG7) (2); Protein modification > glycosylation > N-linked glycosylation > dolichol-phosphate-linked oligosaccharide precursor assembly > alpha-1,3-glucosyltransferase (ALG8) (1); Protein modification > glycosylation > N-linked glycosylation > dolichol-phosphate-linked oligosaccharide precursor assembly > alpha-1,2 glucosyltransferase (ALG10) (6); Protein modification > glycosylation > N-linked glycosylation > dolichol-phosphate-linked oligosaccharide precursor assembly > flippase (RFT1) (1); Protein modification > glycosylation > N-linked glycosylation > dolichol-phosphate-linked oligosaccharide precursor assembly > ALG13-ALG14 UDP-N-acetylglucosamine transferase heterodimer (4); Protein modification > glycosylation > N-linked glycosylation > dolichol-phosphate-linked oligosaccharide precursor assembly > beta-1,4-mannosyl-transferase (ALG1) (2); Protein modification > glycosylation > N-linked glycosylation > dolichol-phosphate-linked oligosaccharide precursor assembly > alpha-1,3/1,6-mannosyltransferase (ALG2) (2); Protein modification > glycosylation > N-linked glycosylation > dolichol-phosphate-linked oligosaccharide precursor assembly > alpha-1,2-mannosyltransferase (ALG11) (2); Protein modification > glycosylation > N-linked glycosylation > dolichol-phosphate-linked oligosaccharide precursor assembly > alpha-1,6 mannosyltransferase (ALG12) (1); Protein modification > glycosylation > N-linked glycosylation > dolichol-phosphate-linked oligosaccharide precursor assembly > alpha-1,3-mannosyltransferase (ALG3) (3); Protein modification > glycosylation > N-linked glycosylation > dolichol-phosphate-linked oligosaccharide precursor assembly > alpha-1,2-mannosyltransferase (ALG9) (2); Protein modification > glycosylation > N-linked glycosylation > dolichol-phosphate-linked oligosaccharide precursor assembly > alpha-1,3-glucosyltransferase (ALG6) (2)

Protein modification > glycosylation > N-linked glycosylation > dolichol-phosphate-linked oligosaccharide precursor assembly > UDP-N-acetylglucosamine-phosphate transferase (ALG7) (2):
TAR633G2274 TAR636G0750

Protein modification > glycosylation > N-linked glycosylation > dolichol-phosphate-linked oligosaccharide precursor assembly > alpha-1,3-glucosyltransferase (ALG8) (1):
TAR375G0462

Protein modification > glycosylation > N-linked glycosylation > dolichol-phosphate-linked oligosaccharide precursor assembly > alpha-1,2 glucosyltransferase (ALG10) (6):
TAR636G2087, TAR636G1000, TAR633G1568, TAR636G3605, TAR636G0893, TAR636G1324

Protein modification > glycosylation > N-linked glycosylation > dolichol-phosphate-linked oligosaccharide precursor assembly > flippase (RFT1) (1):
- TAR375G0984

Protein modification > glycosylation > N-linked glycosylation > dolichol-phosphate-linked oligosaccharide precursor assembly > ALG13-ALG14 UDP-N-acetylglucosamine transferase heterodimer (4):
- TAR624G0170
- TAR626G1778
- TAR626G0408
- TAR383G0075

Protein modification > glycosylation > N-linked glycosylation > dolichol-phosphate-linked oligosaccharide precursor assembly > beta-1,4-mannosyl-transferase (ALG1) (2):
- TAR376G0792
- TAR628G1650

Protein modification > glycosylation > N-linked glycosylation > dolichol-phosphate-linked oligosaccharide precursor assembly > alpha-1,3/1,6-mannosyltransferase (ALG2) (2):
TAR627G0990, TAR629G0569

Protein modification > glycosylation > N-linked glycosylation > dolichol-phosphate-linked oligosaccharide precursor assembly > alpha-1,2-mannosyltransferase (ALG11) (2):
TAR636G3670, TAR633G0702

Protein modification > glycosylation > N-linked glycosylation > dolichol-phosphate-linked oligosaccharide precursor assembly > alpha-1,6 mannosyltransferase (ALG12) (1):
- TAR374G1216

Protein modification > glycosylation > N-linked glycosylation > dolichol-phosphate-linked oligosaccharide precursor assembly > alpha-1,3-mannosyltransferase (ALG3) (3):
TAR365G0358, TAR633G0725, TAR633G2480

Protein modification > glycosylation > N-linked glycosylation > dolichol-phosphate-linked oligosaccharide precursor assembly > alpha-1,2-mannosyltransferase (ALG9) (2):
- TAR624G0947
- TAR626G0744

Protein modification > glycosylation > N-linked glycosylation > dolichol-phosphate-linked oligosaccharide precursor assembly > alpha-1,3-glucosyltransferase (ALG6) (2):
TAR362G0130, TAR371G0529
